# Predicted complex ERI3-NCOA1-SPX-STAT6 and others
Organism: Homo sapiens
Complex Portal accession: CPX-23010

Components:
- VWC2L (von Willebrand factor C domain-containing protein 2-like, UniProt B2RUY7)
- ERI3 (ERI1 exoribonuclease 3, UniProt O43414)
- STAT6 (Signal transducer and activator of transcription 6, UniProt P42226)
- NCOA1 (Nuclear receptor coactivator 1, UniProt Q15788)
- SPX (Spexin, UniProt Q9BT56)

hu.MAP: huMAP3_11260.1
Evidence: machine learning method evidence used in automatic assertion (ECO:0008004)